Glycolysis in Flavobacterium chilense

Class: Carbohydrate degradation. Proteins placed by automatic annotation (unreviewed entries).

Sub-pathway: D-glyceraldehyde 3-phosphate and glycerone phosphate from D-glucose
Step 2 of 4: glucose-6-phosphate isomerase (EC 5.3.1.9). Genes: pgi (SAMN05444484_102582, A0A1M7DHF7)
  alpha-D-glucose 6-phosphate = beta-D-fructose 6-phosphate [RHEA:11816]
Step 3 of 4: 6-phosphofructokinase (EC 2.7.1.11). Genes: pfkA (SAMN05444484_105327, A0A1M7I993)
  beta-D-fructose 6-phosphate + ATP = beta-D-fructose 1,6-bisphosphate + ADP + H(+) [RHEA:16109]
Step 4 of 4: fructose-bisphosphate aldolase (EC 4.1.2.13). Genes: fda (SAMN05444484_102343, A0A1M7CXQ2), SAMN05444484_10819 (A0A1M7KKN1)
  beta-D-fructose 1,6-bisphosphate = D-glyceraldehyde 3-phosphate + dihydroxyacetone phosphate [RHEA:14729]

Sub-pathway: D-glyceraldehyde 3-phosphate from glycerone phosphate
Step 1 of 1: triose-phosphate isomerase (EC 5.3.1.1). Genes: tpiA (SAMN05444484_101719, A0A1M6YRN0)
  D-glyceraldehyde 3-phosphate = dihydroxyacetone phosphate [RHEA:18585]

Sub-pathway: pyruvate from D-glyceraldehyde 3-phosphate
Step 2 of 5: phosphoglycerate kinase (EC 2.7.2.3). Genes: pgk (SAMN05444484_102317, A0A1M7CVR4)
  (2R)-3-phosphoglycerate + ATP = (2R)-3-phospho-glyceroyl phosphate + ADP [RHEA:14801]
Step 3 of 5: phosphoglycerate mutase (2,3-diphosphoglycerate-dependent) (EC 5.4.2.11); phosphoglycerate mutase (2,3-diphosphoglycerate-independent) (EC 5.4.2.12). Genes: gpmA (SAMN05444484_1011228, A0A1M7A0Z0), gpmI (SAMN05444484_106160, A0A1M7J349)
  (2R)-2-phosphoglycerate = (2R)-3-phosphoglycerate [RHEA:15901]
Step 4 of 5: phosphopyruvate hydratase (EC 4.2.1.11). Genes: eno (SAMN05444484_104354, A0A1M7GUJ1)
  (2R)-2-phosphoglycerate = phosphoenolpyruvate + H2O [RHEA:10164]
Step 5 of 5: pyruvate kinase (EC 2.7.1.40). Genes: SAMN05444484_102130 (A0A1M7CF04)
  pyruvate + ATP = phosphoenolpyruvate + ADP + H(+) [RHEA:18157]
